Organism: Mus musculus (translated from human by orthology)

Regulation collected from pathway and interaction resources:
1. Atr activates [this gene product] [SPIKE, Wang; PMID 16436514]
2. Signalling regulators without a cited paper, each activates [this gene product]: Atm, Trex1 [Wang]
3. Signalling regulators without a cited paper, each acts on [this gene product]: Csnk2a1 [PhosphoSite, iPTMnet]
4. Signalling regulators without a cited paper, each inhibits [this gene product]: Ywhaz [Wang]
5. E2f4 (Transcription factor E2F4) regulates transcription of [this gene product] [HTRIdb; PMID 17531812]
6. Phosphorylation at Ser280 by Csnk2a1 [PhosphoSite]
7. Binding partners, no direction known: Fen1 [BioGRID, HPRD; PMID 15556996, 16216273]; Hus1 [BioGRID, Cui2007, HINT, HPRD, IntAct, Lit-BM-17, Wang; PMID 15122316, 10359610, 10777662, 11944979, 14624239, 19446481, 19464297, 19535328, 31776186, 33961781, 35271311, 35819203, 36841485, 38354779, 20847938, 26186194, 9872989]; Hus1b [HINT, HPRD, Lit-BM-17; PMID 11944979, 33961781]; Map1lc3b [HPRD, SPIKE; PMID 16169070]; Prkn [HPRD, SPIKE; PMID 16169070]; Rad17 [BioGRID, Cui2007, HINT, HPRD, SPIKE, Wang; PMID 29902452, 31353086, 12578958, 19535328, 27387238, 33961781, 35819203, 36841485, 10884395, 11418864, 16189514]; Rad9a [Cui2007, HINT, IntAct, SPIKE, Wang; PMID 10359610, 10777662, 11907025, 14611806, 15314187, 19446481, 19464297, 19535328, 26088138, 31776186, 33961781, 35271311, 35819203, 36841485, 38354779, 16189514]; Rfc2 [HINT, Wang; PMID 35819203]; Rfc4 [HINT, Wang; PMID 33961781, 35819203]; Rfc5 [HINT, Wang; PMID 35819203]; Rpa1 [HPRD, Wang; PMID 15897895]; Rpa2 [HPRD, Wang; PMID 15897895]

Target: Rad1
Identifier: Q9QWZ1
Protein name: Cell cycle checkpoint protein RAD1